Clusters of the STRING functional association network
Organism: Flavonifractor plautii
Each line gives the genes, then the name.

ANU39961.1, ANU39962.1, ANU40391.1, ANU40392.1, A4U99_15160, ANU42324.1, ARE59830.1, ARE59831.1 -> BlaR1 peptidase M56, and Penicillinase repressor
ANU41100.1, ANU41101.1, ANU41102.1, ANU41103.1, ANU41104.1 -> Mixed, incl. Peptidase family S41, and TraX
ANU40152.1, ANU40153.1, ANU40154.1, ANU40155.1, ANU40156.1, ANU40157.1 -> Mixed, incl. DJ-1/PfpI, and WYL domain
ANU41106.1, ANU41107.1, ANU41108.1, ANU41109.1, ANU41110.1 -> Mixed, incl. Domain of unknown function DUF4430, and Sporulation
ANU40466.1, ANU40467.1, ANU40468.1, ARE59823.1, ARE59824.1 -> Protein of unknown function DUF5044, and Lipid-linked peptidoglycan transporter activity
ANU42151.1, ANU42152.1, ANU43013.1, ANU42154.1, ARE59862.1, ARE59863.1 -> Mixed, incl. NYN domain, and D-aminopeptidase
ANU39711.1, ANU39712.1, ANU39713.1, ANU39715.1, ANU39716.1, ANU39717.1, ANU39718.1, ANU40486.1, ANU40494.1, ANU40495.1, ANU40496.1, ANU40497.1, A4U99_18030, ANU42851.1 -> Mixed, incl. Protein of unknown function (DUF2812), and Methyltransferase domain
ANU40486.1, ANU40494.1, ANU40495.1, ANU40496.1, ANU40497.1, A4U99_18030, ANU42851.1 -> Mixed, incl. Protein of unknown function (DUF2812), and Regulation of RNA stability
ANU39711.1, ANU39712.1, ANU39713.1, ANU39715.1, ANU39716.1, ANU39717.1, ANU39718.1 -> Mixed, incl. Methyltransferase domain, and 6-O-methylguanine DNA methyltransferase, DNA binding domain
ANU39696.1, ANU39807.1, ANU42893.2, ANU40026.1, ANU40322.1, A4U99_04435, ANU42951.2, cas2, cas1, ANU41072.1, ANU41073.1, ANU41074.1, ANU41075.1, ANU41076.1, ANU41077.1, ANU42954.2, ANU41430.1, ANU41431.1, ANU41432.1, ANU41602.1, ANU41603.1, hflX, ANU41605.1, ANU41606.1, ANU42984.1, ANU41610.1, A4U99_11715, ANU41775.1, ANU41776.1, ANU41777.1, ANU41779.1, ANU41780.1, ANU41781.1, ANU41787.1, ANU43012.2, A4U99_17305, ARE59800.1, ARE59801.1, ARE59802.1, ARE59909.1 -> Mixed, incl. Response to virus, and RNA-directed DNA polymerase activity
ANU39696.1, ANU40322.1, cas2, cas1, ANU41072.1, ANU41073.1, ANU41074.1, ANU41075.1, ANU41076.1, ANU41077.1, ANU42954.2, ANU41430.1, ANU41431.1, ANU41432.1, ANU41602.1, ANU41603.1, hflX, ANU41605.1, ANU41606.1, ANU42984.1, ANU41610.1, ANU41787.1 -> Mixed, incl. Response to virus, and Acetyltransferase (GNAT) domain
cas2, cas1, ANU41072.1, ANU41073.1, ANU41074.1, ANU41075.1, ANU41076.1, ANU41077.1, ANU42954.2, ANU41602.1, ANU41603.1, hflX, ANU41605.1, ANU41606.1, ANU42984.1, ANU41610.1, ANU41787.1 -> Mixed, incl. Response to virus, and Acetyltransferase (GNAT) domain
ANU41602.1, hflX, ANU41605.1, ANU41606.1, ANU42984.1, ANU41610.1 -> Mixed, incl. Flavin reductase like domain, and Regulation of translational initiation
cas2, cas1, ANU41072.1, ANU41073.1, ANU41074.1, ANU41075.1, ANU41076.1 -> Response to virus, and Maintenance of DNA repeat elements
ANU39696.1, ANU40322.1, ANU41430.1, ANU41431.1, ANU41432.1 -> Mixed, incl. Macro domain, and MgsA AAA+ ATPase C terminal
ANU39807.1, ANU42893.2, ANU40026.1, A4U99_04435, ANU42951.2, A4U99_11715, ANU41775.1, ANU41776.1, ANU41777.1, ANU41779.1, ANU41780.1, ANU41781.1, ANU43012.2, A4U99_17305, ARE59800.1, ARE59801.1, ARE59802.1, ARE59909.1 -> Mixed, incl. RNA-directed DNA polymerase activity, and Transposition
ANU39807.1, ANU42893.2, ANU40026.1, A4U99_04435, ANU42951.2, A4U99_11715, ANU43012.2, A4U99_17305, ARE59800.1, ARE59801.1, ARE59802.1 -> Mixed, incl. RNA-directed DNA polymerase activity, and Phage holin family Hol44, in holin superfamily V
ANU39807.1, A4U99_04435, ANU42951.2, A4U99_11715, A4U99_17305, ARE59802.1 -> RNA-directed DNA polymerase activity, and Transposition
adk, ANU40865.1, rsgA, ANU41245.1, ANU41486.1 -> Thiamine metabolism
ANU41775.1, ANU41776.1, ANU41777.1, ANU41779.1, ANU41780.1, ANU41781.1, ARE59909.1 -> Mixed, incl. Adenylylsulphate kinase, and Translational regulator CsrA
ANU40732.1, ANU40734.1, ANU40735.1, ANU40736.1, ANU40738.1, ANU40739.1, ANU40748.1, ANU40749.2, ANU40750.1, ANU40751.1, ANU40752.1, ANU40753.1, ANU40754.2, ANU40755.1, ANU40756.1, ANU40757.1, ANU41674.1, ANU42989.1, ANU41677.1, ANU41678.1, ANU41680.1, ANU41681.1, ANU41682.1, ANU41683.1, ANU41692.2, ANU42992.2, ANU41693.1, ANU41694.1, ANU41695.1, ANU41826.1, ANU41827.1, ANU41828.1, ANU41829.1, ANU41840.1, ANU41841.1, ANU41842.1 -> Mostly uncharacterized, incl. Antirestriction protein (ArdA), and Protein of unknown function (DUF3801)
ANU40732.1, ANU40734.1, ANU40735.1, ANU40736.1, ANU40738.1, ANU40739.1, ANU40748.1, ANU40749.2, ANU40750.1, ANU40751.1, ANU40752.1, ANU40753.1, ANU40754.2, ANU40755.1, ANU40756.1, ANU40757.1, ANU41674.1, ANU42989.1, ANU41677.1, ANU41678.1, ANU41680.1, ANU41681.1, ANU41682.1, ANU41683.1, ANU41840.1, ANU41841.1, ANU41842.1 -> Mixed, incl. HUH conjugative element mobility domain, and Oxidoreductase activity, acting on paired donors, with incorporation or reduction of molecular oxygen
ANU40734.1, ANU40735.1, ANU40736.1, ANU40738.1, ANU40739.1, ANU41674.1, ANU42989.1, ANU41677.1, ANU41678.1, ANU41680.1, ANU41681.1, ANU41682.1, ANU41683.1 -> Mixed, incl. Domain of unknown function (DUF4366), and Cysteine-rich VLP
ANU41674.1, ANU42989.1, ANU41677.1, ANU41678.1, ANU41680.1, ANU41681.1, ANU41682.1, ANU41683.1 -> Mixed, incl. Endopeptidase, NLPC/P60 domain, and Domain of unknown function (DUF4315)
ANU40734.1, ANU40735.1, ANU40736.1, ANU40738.1, ANU40739.1 -> Mixed, incl. Domain of unknown function (DUF4366), and Cysteine-rich VLP
ANU40748.1, ANU40749.2, ANU40750.1, ANU40751.1, ANU40752.1, ANU40753.1, ANU40754.2, ANU40755.1, ANU40756.1, ANU40757.1 -> Mixed, incl. DNA alkylation, and Type IV secretion system protein TraG/VirD4
ANU40753.1, ANU40754.2, ANU40755.1, ANU40756.1, ANU40757.1 -> Mixed, incl. Type IV secretion system protein TraG/VirD4, and ParB/RepB/Spo0J partition protein
ANU40748.1, ANU40749.2, ANU40750.1, ANU40751.1, ANU40752.1 -> Mixed, incl. DNA methylase, and MT-A70
ANU41208.1, ANU41209.2, ANU41210.1, ANU41211.1, ANU41212.1, ANU41214.1, ANU41215.1, ANU42959.2, cmk, ANU41217.1, ispH, smc -> Mixed, incl. Chromosome partition, and HI0933-like protein
ANU41692.2, ANU42992.2, ANU41693.1, ANU41694.1, ANU41695.1 -> Mixed, incl. Protein of unknown function DUF3801, and Antirestriction protein (ArdA)
ANU40355.1, ANU40356.1, ANU40357.1, ANU40358.1, ANU40359.1, ANU40377.1, ANU40382.1, ANU42978.1, ANU42697.1, ANU42700.1, ANU42701.1, ANU42702.1, ANU42706.2, ANU42707.1, ANU42708.1, ANU42709.1, ANU42710.2, ANU42711.1, ANU42712.1, ANU42713.1, ANU42714.1, ANU42715.1, A4U99_17315, ANU42717.1, ANU42718.1, ANU42719.1, ANU42720.1 -> Mostly uncharacterized, incl. Sigma-70, region 4, and HUH conjugative element mobility domain
ANU40355.1, ANU40356.1, ANU40357.1, ANU40358.1, ANU40359.1, ANU40377.1, ANU40382.1, ANU42978.1, ANU42697.1, ANU42700.1, ANU42701.1, ANU42702.1, A4U99_17315, ANU42717.1, ANU42718.1, ANU42719.1, ANU42720.1 -> Mixed, incl. Sigma-70, region 4, and HUH conjugative element mobility domain
ANU41215.1, ANU42959.2, cmk, ANU41217.1, ispH -> Mixed, incl. HI0933-like protein, and CMP kinase activity
ANU40377.1, ANU40382.1, ANU42978.1, ANU42697.1, ANU42700.1, ANU42701.1, ANU42702.1, A4U99_17315, ANU42717.1, ANU42718.1, ANU42719.1, ANU42720.1 -> Mixed, incl. Sigma-70, region 4, and HUH conjugative element mobility domain
ANU40377.1, ANU40382.1, ANU42978.1, ANU42697.1, ANU42700.1, ANU42701.1, ANU42702.1 -> Sigma-70, region 4, and HUH conjugative element mobility domain
A4U99_17315, ANU42717.1, ANU42718.1, ANU42719.1, ANU42720.1 -> Mixed, incl. Antirestriction protein (ArdA), and Protein of unknown function (DUF3801)
ANU40355.1, ANU40356.1, ANU40357.1, ANU40358.1, ANU40359.1 -> Mixed, incl. DNA-directed DNA polymerase activity
ANU42706.2, ANU42707.1, ANU42708.1, ANU42709.1, ANU42710.2, ANU42711.1, ANU42712.1, ANU42713.1, ANU42714.1, ANU42715.1 -> Mixed, incl. Bacteriophage peptidoglycan hydrolase , and SpoVG
ANU42706.2, ANU42707.1, ANU42708.1, ANU42710.2, ANU42711.1 -> Mixed, incl. Bacteriophage peptidoglycan hydrolase , and PrgI family protein
A4U99_12515, ANU41832.1, ANU41833.1, ANU41834.1, ANU42999.2, ANU41835.1, ANU41836.1, ANU41837.1, ANU41838.1, ANU41839.1 -> Mixed, incl. DNA methylase, and MT-A70
